7,8-dihydroneopterin triphosphate biosynthesis in Fusarium coffeatum

Class: Cofactor biosynthesis. Proteins placed by automatic annotation (unreviewed entries).

Sub-pathway: 7,8-dihydroneopterin triphosphate from GTP
Step 1 of 1: GTP cyclohydrolase I (EC 3.5.4.16). Genes: FIESC28_04111 (A0A366S2Y7)
  GTP + H2O = 7,8-dihydroneopterin 3'-triphosphate + formate + H(+) [RHEA:17473]

Not placed at a step:
Other members. Genes: FIESC28_01012 (A0A366SAB8)
